Glycolysis / Gluconeogenesis in Mycobacterium simulans
Subsystem of 627089.4 (emmamglass/ProbioticsAndWomensHealth), a genome-scale metabolic model of Mycobacterium simulans. It holds 27 reactions and 78 genes.
The model file names no subsystems; reactions are grouped by the subsystem or pathway that their identifiers have in BiGG, VMH, KEGG or MetaCyc, so a group may be only a fragment of its pathway.
The model names genes by KEGG entries, such as noz:DMB37_07705. These are probably homologs, not this organism's own genes.

reaction | equation | compartment | EC | gene rule | PMID
rxn35234_c: 2-Phospho-D-glycerate 2,3-phosphomutase | 3-Phosphoglycerate <=> 2-Phospho-D-glycerate | cytosol | 5.4.2.1, 5.4.2.11, 5.4.2.12 | noz:DMB37_07705 or msg:MSMEI_6172 or mkn:MKAN_18345 or mph:MLP_17010 or vaa:AX767_06645 or vff:VITFI_CDS0063 or mtw:CQW49_16905 | -
rxn37953_c: 14-3-2-protein | 2-Phospho-D-glycerate <=> H2O + Phosphoenolpyruvate | cytosol | 4.2.1.11 | mtue:J114_05500 or pfla:Pflav_081640 | -
rxn35242_c: ATP:pyruvate 2-O-phosphotransferase | ADP + Phosphoenolpyruvate + H+ <=> ATP + Pyruvate | cytosol | 2.7.1.40 | mlp:MLM_2537 or mkn:MKAN_27955 | -
rxn31361_c: pyruvate dehydrogenase E1 component alpha subunit | Pyruvate + TPP + H+ => 2-Hydroxyethyl-ThPP + CO2 | cytosol | 1.2.4.1, 2.2.1.6, 4.1.1.1 | mtu:Rv0843 or mli:MULP_05245 or mkn:MKAN_00315 or mkn:MKAN_23525 or myo:OEM_48650 or patr:EV46_07220 or mmae:MMARE11_37300 or mhad:B586_19915 or mmal:CKJ54_09745 or mkn:MKAN_23530 or mfj:MFLOJ_25170 or mcz:BN45_70128 or mcx:BN42_40451 | -
rxn34254_c: 2-(alpha-Hydroxyethyl)thiamine diphosphate:lipoamide | Lipoamide + 2-Hydroxyethyl-ThPP <=> TPP + S-Acetyldihydrolipoamide | cytosol | 1.2.4.1 | mtu:Rv0843 or mmae:MMARE11_37300 or mmal:CKJ54_09745 or mcx:BN42_40451 | -
rxn38077_c: DIHYDLIPACETRANS-RXN | Acetyl-CoA + Dihydrolipoamide <=> CoA + S-Acetyldihydrolipoamide | cytosol | 2.3.1.12 | pleo:OHA_2_00076 or mhad:B586_08630 | -
rxn35453_c: pyruvate synthase | CoA + Pyruvate + 2 Oxidizedferredoxin <=> CO2 + Acetyl-CoA + H+ + 2 Reducedferredoxin | cytosol | 1.2.7.-, 1.2.7.1 | mhad:B586_08855 or mfj:MFLOJ_52260 | -
rxn00305_c: Gtp:Oxaloacetate Carboxy-Lyase (Adding Gtp;Phosphoenolpyruvate-Forming) | Oxaloacetate + GTP <=> CO2 + GDP + Phosphoenolpyruvate | cytosol | 4.1.1.32 | mcv:BN43_10239 | -
rxn38359_c: ATP:alpha-D-glucose 6-phosphotransferase | ALPHA-D-GLUCOSE + ATP <=> 6-O-phosphonato-alpha-D-glucopyranose + ADP + H+ | cytosol | 2.7.1.1, 2.7.1.2 | xce:Xcel_2121 or mhad:B586_18940 | -
rxn38399_c: RXN-6182 | 6-O-phosphonato-alpha-D-glucopyranose <=> 6-O-phosphonato-beta-D-fructofuranose | cytosol | 5.3.1.9 | sniv:SFSGTM_15350 or mfj:MFLOJ_45630 or afs:AFR_05725 | -
rxn38004_c: 6-phosphofructokinase | ATP + 6-O-phosphonato-beta-D-fructofuranose <=> ADP + H+ + 1,6-di-O-phosphonato-beta-D-fructofuranose | cytosol | 2.7.1.11 | mhad:B586_15730 | -
rxn38097_c: 1,6-Diphosphofructose aldolase | 1,6-di-O-phosphonato-beta-D-fructofuranose <=> Glycerone-phosphate + Glyceraldehyde3-phosphate | cytosol | 4.1.2.13 | mkn:MKAN_17620 or mmm:W7S_25620 | -
rxn33035_c: Triosephosphate Isomerase | Glyceraldehyde3-phosphate <=> Glycerone-phosphate | cytosol | 5.3.1.1 | mcx:BN42_21352 | -
rxn38113_c: 3-phosphoglyceraldehyde dehydrogenase | Glyceraldehyde3-phosphate + NAD + Phosphate <=> 1,3-Bisphospho-D-glycerate + NADH + H+ | cytosol | 1.2.1.12, 1.2.1.59 | mcz:BN45_30526 | -
rxn38257_c: 3-PGK | ATP + 3-Phosphoglycerate <=> ADP + 1,3-Bisphospho-D-glycerate | cytosol | 2.7.2.3 | mmae:MMARE11_21620 | -
rxn30665_c: D-fructose 1,6-diphosphatase | H2O + 1,6-di-O-phosphonato-beta-D-fructofuranose <=> Phosphate + 6-O-phosphonato-beta-D-fructofuranose | cytosol | 3.1.3.11 | mmi:MMAR_4367 | -
rxn34185_c: Aldose 1-epimerase | D-Glucose <=> beta-D-Glucose | cytosol | 5.1.3.3 | mkn:MKAN_17495 | -
rxn33404_c: Glucokinase | beta-D-Glucose + ATP <=> beta-D-Glucose 6-phosphate + ADP + H+ | cytosol | 2.7.1.1, 2.7.1.2 | xce:Xcel_2121 or mhad:B586_18940 | -
rxn34220_c: Glucose-6-Phosphate Isomerase | D-glucose-6-phosphate <=> beta-D-Glucose 6-phosphate | cytosol | 5.1.3.15, 5.3.1.9 | sniv:SFSGTM_15350 or srh:BAY15_0072 or mfj:MFLOJ_45630 or afs:AFR_05725 | -
rxn33486_c: Glucose-6-Phosphate Isomerase | beta-D-Glucose 6-phosphate <=> D-fructose-6-phosphate | cytosol | 5.3.1.9 | sniv:SFSGTM_15350 or mfj:MFLOJ_45630 or afs:AFR_05725 | -
rxn31329_c: Enzyme N6-(Dihydrolipoyl)Lysine:Nad+ Oxidoreductase; Dihydrolipoyl Dehydrogenase | NAD + Dihydrolipoamide-E <=> Enzyme N6-(lipoyl)lysine + NADH + H+ | cytosol | 1.8.1.4 | pgm:PGRAT_22890 or nbr:O3I_019205 or pkc:PKB_2851 or rhk:Kim5_CH04241 or des:DSOUD_2790 or mmi:MMAR_0785 or sace:GIY23_15780 | -
rxn38034_c: ALCOHOL-DEHYDROG-RXN | Ethanol + NAD <=> NADH + H+ + Acetaldehyde | cytosol | 1.1.1.1, 1.1.1.71 | mia:OCU_26730 or cbw:RR42_s2823 or nad:NCTC11293_04167 or efa:EF0111 or rpb:RPB_1148 or mcz:BN45_40005 or mmi:MMAR_2782 or mnv:MNVI_18740 or bts:Btus_1061 or mhad:B586_05040 or efd:EFD32_0104 or mnv:MNVI_44860 | -
rxn31362_c: Aldehyde Dehydrogenase, Putative (Aldh) | Acetaldehyde + H2O + NAD <=> NADH + Acetate + 2 H+ | cytosol | 1.2.1.3, 1.2.1.5 | mmi:MMAR_4322 or mkn:MKAN_16665 or mit:OCO_12500 or mkn:MKAN_20970 or pspw:BJG93_18705 or mkn:MKAN_09825 or mhad:B586_01640 or mkn:MKAN_11260 or mrh:MycrhN_2723 or mkn:MKAN_05790 | -
rxn30338_c: Acetyl-Coa Synthetase | ATP + CoA + Acetate => PPi + AMP + Acetyl-CoA + H+ | cytosol | 6.2.1.1 | mkn:MKAN_12780 or mrb:Mrub_1301 or lok:Loa_02491 | -
rxn31363_c: Aldehyde Dehydrogenase, Putative / Antiquitin, Putative | H2O + NADP + Acetaldehyde <=> NADPH + Acetate + 2 H+ | cytosol | 1.2.1.3, 1.2.1.4, 1.2.1.5 | mkn:MKAN_18190 | -
rxn33867_c: Phosphoglucomutase | Glucose-1-phosphate <=> D-glucose-6-phosphate | cytosol | 5.4.2.2, 5.4.2.5 | salx:SALLE_v1c03860 or mkn:MKAN_22765 | -
rxn00519_c: Itp:Oxaloacetate Carboxy-Lyase (Adding Itp; Phosphoenolpyruvate-Forming) | Oxaloacetate + ITP => IDP + CO2 + Phosphoenolpyruvate | cytosol | 4.1.1.32 | mcv:BN43_10239 | -